A KEGG organism pathway
Organism: Gynuella sunshinyii (Prokaryotes > Bacteria > other Gammaproteobacteria > Gynuella)
Projected from a reference pathway through KEGG orthologs, so not all of it need apply to this organism.

Reaction sequence 1
1) Pyruvate + Thiamin diphosphate => 2-(alpha-Hydroxyethyl)thiamine diphosphate. Pyruvate + Thiamin diphosphate <=> 2-(alpha-Hydroxyethyl)thiamine diphosphate + CO2 (R00014, EC 1.2.4.1). Catalysed by pyruvate dehydrogenase E1 component: YC6258_02919.
2) 2-(alpha-Hydroxyethyl)thiamine diphosphate + Enzyme N6-(lipoyl)lysine <=> [Dihydrolipoyllysine-residue acetyltransferase] S-acetyldihydrolipoyllysine + Thiamin diphosphate (R03270, EC 1.2.4.1). Catalysed by pyruvate dehydrogenase E1 component: YC6258_02919.
3) [Dihydrolipoyllysine-residue acetyltransferase] S-acetyldihydrolipoyllysine <=> Acetyl-CoA + Enzyme N6-(dihydrolipoyl)lysine. Acetyl-CoA + Enzyme N6-(dihydrolipoyl)lysine <=> CoA + [Dihydrolipoyllysine-residue acetyltransferase] S-acetyldihydrolipoyllysine (R02569, EC 2.3.1.12). Catalysed by pyruvate dehydrogenase E2 component (dihydrolipoyllysine-residue acetyltransferase): YC6258_02918.
- Alternative to steps 1-3: Pyruvate => Acetyl-CoA. Pyruvate + CoA + NAD+ <=> Acetyl-CoA + CO2 + NADH + H+ (R00209, EC 1.2.1.104). Catalysed by pyruvate dehydrogenase E1 component: YC6258_02919; dihydrolipoyl dehydrogenase: YC6258_03336, YC6258_05375; pyruvate dehydrogenase E2 component (dihydrolipoyllysine-residue acetyltransferase): YC6258_02918. Alternatively: 2 Reduced ferredoxin + Acetyl-CoA + CO2 + 2 H+ <=> 2 Oxidized ferredoxin + Pyruvate + CoA (R01196, EC 1.2.7.1). Catalysed by pyruvate-ferredoxin/flavodoxin oxidoreductase: YC6258_05617. Alternatively: Pyruvate + CoA + Oxidized flavodoxin <=> Acetyl-CoA + CO2 + Reduced flavodoxin (R10866, EC 1.2.8.1). Catalysed by pyruvate-ferredoxin/flavodoxin oxidoreductase: YC6258_05617.
4) Enzyme N6-(dihydrolipoyl)lysine <=> Enzyme N6-(lipoyl)lysine. Enzyme N6-(dihydrolipoyl)lysine + NAD+ <=> Enzyme N6-(lipoyl)lysine + NADH + H+ (R07618, EC 1.8.1.4). Catalysed by dihydrolipoyl dehydrogenase: YC6258_03336, YC6258_05375.

Reaction sequence 2
1) Phosphoenolpyruvate + CO2 => Oxaloacetate. Orthophosphate + Oxaloacetate <=> H2O + Phosphoenolpyruvate + CO2 (R00345, EC 4.1.1.31). Catalysed by phosphoenolpyruvate carboxylase: YC6258_03387.
2) Oxaloacetate <=> (S)-Malate. (S)-Malate + NAD+ <=> Oxaloacetate + NADH + H+ (R00342, EC 1.1.1.37). Catalysed by malate dehydrogenase: YC6258_01039.

Further reactions
- (S)-Malate <=> Pyruvate + CO2. (S)-Malate + NADP+ <=> Pyruvate + CO2 + NADPH + H+ (R00216, EC 1.1.1.40). Catalysed by malate dehydrogenase (oxaloacetate-decarboxylating)(NADP+): YC6258_05623.
- Acetyl-CoA <=> Acetyl phosphate. Acetyl-CoA + Orthophosphate <=> CoA + Acetyl phosphate (R00230, EC 2.3.1.8). Catalysed by phosphate acetyltransferase: YC6258_02608.
- Phosphoenolpyruvate => Pyruvate. ATP + Pyruvate <=> ADP + Phosphoenolpyruvate (R00200, EC 2.7.1.40). Catalysed by pyruvate kinase: YC6258_02920.
- Acetyl phosphate => Acetate. Acetyl phosphate + H2O <=> Acetate + Orthophosphate (R00317, EC 3.6.1.7). Catalysed by acylphosphatase: YC6258_05610.
- Acetyl-CoA + Formate <=> Pyruvate. Acetyl-CoA + Formate <=> CoA + Pyruvate (R00212, EC 2.3.1.54). Catalysed by formate C-acetyltransferase: YC6258_05297.
- Acetate <=> Acetyl adenylate. ATP + Acetate <=> Diphosphate + Acetyl adenylate (R00316, EC 6.2.1.1). Catalysed by acetyl-CoA synthetase: YC6258_04850.
- Acetyl adenylate <=> Acetyl-CoA. Acetyl adenylate + CoA <=> AMP + Acetyl-CoA (R00236, EC 6.2.1.1). Catalysed by acetyl-CoA synthetase: YC6258_04850.
- Acetyl-CoA => Acetoacetyl-CoA. 2 Acetyl-CoA <=> CoA + Acetoacetyl-CoA (R00238, EC 2.3.1.9). Catalysed by acetyl-CoA C-acetyltransferase: YC6258_01132.
- Acetyl-CoA => (R)-2-Hydroxybutane-1,2,4-tricarboxylate. Acetyl-CoA + H2O + 2-Oxoglutarate <=> (R)-2-Hydroxybutane-1,2,4-tricarboxylate + CoA (R00271, EC 2.3.3.14). Catalysed by homocitrate synthase NifV: YC6258_02011.
- Acetyl-CoA => (S)-Malate. (S)-Malate + CoA <=> Acetyl-CoA + H2O + Glyoxylate (R00472, EC 2.3.3.9). Catalysed by malate synthase: YC6258_05285.
- (S)-Malate <=> Pyruvate. (S)-Malate + NAD+ <=> Pyruvate + CO2 + NADH + H+ (R00214, EC 1.1.1.38). Catalysed by malate dehydrogenase (oxaloacetate-decarboxylating): YC6258_05380.
- Acetyl-CoA => Malonyl-CoA. ATP + Acetyl-CoA + HCO3- <=> ADP + Orthophosphate + Malonyl-CoA (R00742, EC 6.4.1.2). Catalysed by acetyl-CoA carboxylase, biotin carboxylase subunit: YC6258_02368; acetyl-CoA carboxylase carboxyl transferase subunit alpha: YC6258_02651; acetyl-CoA carboxylase carboxyl transferase subunit beta: YC6258_02953; acetyl-CoA carboxylase biotin carboxyl carrier protein: YC6258_02369.
- Acetyl-CoA => alpha-Isopropylmalate. alpha-Isopropylmalate + CoA <=> Acetyl-CoA + 3-Methyl-2-oxobutanoic acid + H2O (R01213, EC 2.3.3.13). Catalysed by 2-isopropylmalate synthase: YC6258_00708.
- (R)-Lactate => Pyruvate. (R)-Lactate + Acceptor <=> Pyruvate + Reduced acceptor (R00297, EC 1.1.99.6). Catalysed by D-lactate dehydrogenase: YC6258_03903.
- (R)-Lactate <=> Pyruvate. (R)-Lactate + NAD+ <=> Pyruvate + NADH + H+ (R00704, EC 1.1.1.28). Catalysed by D-lactate dehydrogenase: YC6258_03864.
- Oxaloacetate <=> Phosphoenolpyruvate. ATP + Oxaloacetate <=> ADP + Phosphoenolpyruvate + CO2 (R00341, EC 4.1.1.49). Catalysed by phosphoenolpyruvate carboxykinase (ATP): YC6258_04410.
- Phosphoenolpyruvate => Pyruvate. Nucleoside triphosphate + Pyruvate <=> NDP + Phosphoenolpyruvate (R02320, EC 2.7.1.40). Catalysed by pyruvate kinase: YC6258_02920.
- Oxaloacetate => Pyruvate. Oxaloacetate + 2 Sodium cation <=> Pyruvate + CO2 + 2 Sodium cation (R12212, EC 7.2.4.2). Catalysed by oxaloacetate decarboxylase (Na+ extruding) subunit alpha: YC6258_02541; oxaloacetate decarboxylase (Na+ extruding) subunit gamma: YC6258_02540; carboxybiotin decarboxylase: YC6258_02542.
- (S)-Malate <=> Fumarate. (S)-Malate <=> Fumarate + H2O (R01082, EC 4.2.1.2). Catalysed by fumarate hydratase, class I: YC6258_04591.
- Fumarate => Succinate. Quinone + Succinate <=> Hydroquinone + Fumarate (R02164, EC 1.3.5.1). Catalysed by succinate dehydrogenase flavoprotein subunit: YC6258_04247; succinate dehydrogenase iron-sulfur subunit: YC6258_04246; succinate dehydrogenase subunit C: YC6258_04245; succinate dehydrogenase subunit D: YC6258_04244.
- (S)-Lactate <=> Pyruvate. (S)-Lactate + NAD+ <=> Pyruvate + NADH + H+ (R00703, EC 1.1.1.27). Catalysed by L-lactate dehydrogenase: YC6258_05923.
- Ethanol <=> Acetaldehyde. Ethanol + NADP+ <=> Acetaldehyde + NADPH + H+ (R00746, EC 1.1.1.2). Catalysed by alcohol dehydrogenase (NADP+): YC6258_04001.
- Acetaldehyde <=> Acetyl-CoA. Acetaldehyde + CoA + NAD+ <=> Acetyl-CoA + NADH + H+ (R00228, EC 1.2.1.10). Catalysed by acetaldehyde dehydrogenase / alcohol dehydrogenase: YC6258_04924.
- Acetaldehyde <=> Acetate. Acetaldehyde + NADP+ + H2O <=> Acetate + NADPH + H+ (R00711, EC 1.2.1.-). Catalysed by aldehyde dehydrogenase: YC6258_00056.
- Ethanol <=> Acetaldehyde. Ethanol + NAD+ <=> Acetaldehyde + NADH + H+ (R00754, EC 1.1.1.1). Catalysed by S-(hydroxymethyl)glutathione dehydrogenase / alcohol dehydrogenase: YC6258_04188; acetaldehyde dehydrogenase / alcohol dehydrogenase: YC6258_04924; alcohol dehydrogenase, propanol-preferring: YC6258_02120, YC6258_04088.
- (R)-S-Lactoylglutathione => (R)-Lactate. (R)-S-Lactoylglutathione + H2O <=> Glutathione + (R)-Lactate (R01736, EC 3.1.2.6). Catalysed by hydroxyacylglutathione hydrolase: YC6258_03274, YC6258_03385.
- (R)-Lactaldehyde <=> Methylglyoxal. (R)-Lactaldehyde + NAD+ <=> Methylglyoxal + NADH + H+ (R02527, EC 1.1.1.79). Catalysed by glyoxylate/hydroxypyruvate reductase: YC6258_01361; glyoxylate/hydroxypyruvate reductase: YC6258_04573.
- (R)-S-Lactoylglutathione <=> Methylglyoxal. (R)-S-Lactoylglutathione <=> Glutathione + Methylglyoxal (R02530, EC 4.4.1.5). Catalysed by lactoylglutathione lyase: YC6258_00981.

Other genes on the map
- YC6258_01834: 2-keto-4-pentenoate hydratase/2-oxohepta-3-ene-1,7-dioic acid hydratase (catechol pathway) [K29029; EC 5.3.2.2]

This pathway is Pyruvate metabolism - Gynuella sunshinyii.
KEGG pathway gsn00620
Class: Metabolism > Carbohydrate metabolism

Modules complete in this genome
- CAM (Crassulacean acid metabolism), dark (M00168)
- Pyruvate oxidation, pyruvate => acetyl-CoA (M00307)
